Protein homeostasis > protein quality control > mitochondrial Hsp70 chaperone system > nucleotide exchange factor (MGE)
Carica papaya, MapMan bin assignment (PLAZA 5.0)

Identifier: 19.1.3.3
Parent bin: Protein homeostasis > protein quality control > mitochondrial Hsp70 chaperone system

Genes assigned to this bin (1):
- Cpa.g.sc284.7
